A KEGG organism pathway
Organism: Buttiauxella selenatireducens (Prokaryotes > Bacteria > Enterobacteria > Buttiauxella)
The steps and any description are KEGG's general ones. This genome's genes are matched to them by orthology.
Only part of this genome's gene assignments is listed here.

[Reactions]
  sn-Glycerol 3-phosphate => 1-Acyl-sn-glycerol 3-phosphate. sn-Glycerol 3-phosphate + Acyl-CoA <=> 1-Acyl-sn-glycerol 3-phosphate + CoA (R00851, EC 2.3.1.15). Catalysed by glycerol-3-phosphate O-acyltransferase: plsB (RHD99_22280).
  Glycerol => sn-Glycerol 3-phosphate. ATP + Glycerol <=> ADP + sn-Glycerol 3-phosphate (R00847, EC 2.7.1.30). Catalysed by glycerol kinase: glpK (RHD99_23305).
  Acyl phosphate + sn-Glycerol 3-phosphate => 1-Acyl-sn-glycerol 3-phosphate. Acyl phosphate + sn-Glycerol 3-phosphate <=> 1-Acyl-sn-glycerol 3-phosphate + Orthophosphate (R12241, EC 2.3.1.275). Catalysed by acyl phosphate:glycerol-3-phosphate acyltransferase: plsY (RHD99_20515).
  D-Glycerate => 2-Phospho-D-glycerate. D-Glycerate + ATP <=> 2-Phospho-D-glycerate + ADP (R08572, EC 2.7.1.165). Catalysed by glycerate 2-kinase: garK (RHD99_20875).
  Acyl-[acyl-carrier protein] => Acyl phosphate. Acyl-[acyl-carrier protein] + Orthophosphate <=> Acyl phosphate + Acyl-carrier protein (R12240, EC 2.3.1.274). Catalysed by phosphate acyltransferase: plsX (RHD99_15315).

The pathway described above: Glycerolipid metabolism - Buttiauxella selenatireducens
KEGG pathway bsel00561
Class: Metabolism > Lipid metabolism
